Organism: Amycolatopsis methanolica 239. Proteins placed by automatic annotation (unreviewed entries).

Member: apolipoprotein N-acyltransferase (EC 2.3.1.269). Genes: lnt (AMETH_3495, A0A076N162)
  N-terminal S-1,2-diacyl-sn-glyceryl-L-cysteinyl-[lipoprotein] + a glycerophospholipid = N-acyl-S-1,2-diacyl-sn-glyceryl-L-cysteinyl-[lipoprotein] + a 2-acyl-sn-glycero-3-phospholipid + H(+) [RHEA:48228]

Pathway: lipoprotein biosynthesis (N-acyl transfer) (protein modification) in Amycolatopsis methanolica 239.
